UMP biosynthesis via salvage pathway in Cetobacterium somerae ATCC BAA-474

Class: Pyrimidine metabolism. Proteins placed by automatic annotation (unreviewed entries).

Sub-pathway: UMP from uracil
Step 1 of 1: uracil phosphoribosyltransferase (EC 2.4.2.9). Genes: upp (HMPREF0202_02398, U7V6W0)
  UMP + diphosphate = 5-phospho-alpha-D-ribose 1-diphosphate + uracil [RHEA:13017]

Sub-pathway: UMP from uridine
Step 1 of 1: uridine/cytidine kinase (EC 2.7.1.48). Genes: udk (HMPREF0202_01217, U7VDL3)
  uridine + ATP = UMP + ADP + H(+) [RHEA:16825]
  cytidine + ATP = CMP + ADP + H(+) [RHEA:24674]
